Carbohydrate-active enzymes of one genome, by CAZy family (locus or protein name [GenBank protein]).
Glycoside Hydrolases (GH) in 39 proteins; GlycosylTransferases (GT) in 41 proteins; Polysaccharide Lyases (PL) in 3 proteins; Carbohydrate Esterases (CE) in 8 proteins; Auxiliary Activitys (AA) in 1 proteins; Carbohydrate-Binding Modules (CBM) in 16 proteins

GH1 (5): LYZ33_18595 [UIO92450.1]; LYZ33_18375 [UIO92409.1]; LYZ33_06025 (LacG) [UIO93636.1]; LYZ33_01760 (fragment) [UIO92880.1]; LYZ33_09955 (BglA) [UIO90888.1]
GH3 (1): LYZ33_01065 [UIO92759.1]
GH4 (3): LYZ33_18305 (LicH) [UIO92396.1]; LYZ33_04045 (GlvA) [UIO93283.1]; LYZ33_14010 (MelA) [UIO91629.1]
GH5+CBM3 (1): LYZ33_09330 [UIO94268.1]
GH11 (1): LYZ33_17340 (XynA) [UIO92217.1]
GH13 (3): LYZ33_14565 [UIO91708.1]; LYZ33_01515 [UIO92837.1]; LYZ33_03865 (TreC) [UIO93249.1]
GH13+CBM26 (1): LYZ33_01615 [UIO92856.1]
GH16 (1): LYZ33_18520 [UIO92436.1]
GH23 (2): LYZ33_05715 [UIO93580.1]; LYZ33_09705 [UIO90842.1]
GH26 (1): LYZ33_18390 [UIO92412.1]
GH30 (2): LYZ33_09350 [UIO94272.1]; LYZ33_09950 [UIO90887.1]
GH32 (3): LYZ33_18070 [UIO92356.1]; LYZ33_16325 [UIO92029.1]; LYZ33_19195 [UIO94503.1]
GH43 (2): LYZ33_18615 [UIO92454.1]; LYZ33_13345 [UIO91501.1]
GH43+CBM6 (1): LYZ33_09355 [UIO94385.1]
GH43+CBM91 (1): LYZ33_08995 (XynB) [UIO94203.1]
GH46 (1): LYZ33_15275 (CsN) [UIO91838.1]
GH51 (2): LYZ33_13300 [UIO91493.1]; LYZ33_13195 [UIO91474.1]
GH53 (1): LYZ33_05995 [UIO93630.1]
GH68 (1): LYZ33_19190 [UIO92557.1]
GH73 (3): LYZ33_08920 [UIO94190.1]; LYZ33_14465 [UIO91692.1]; LYZ33_16910 [UIO92136.1]
GH126 (1): LYZ33_02230 [UIO92966.1]
GH171 (1): LYZ33_01060 [UIO92758.1]
GT1 (3): LYZ33_09860 [UIO90872.1]; LYZ33_06085 [UIO93648.1]; LYZ33_02910 [UIO93082.1]
GT2 (15): LYZ33_02245 [UIO92969.1]; LYZ33_16890 [UIO92132.1]; LYZ33_04205 [UIO93314.1]; LYZ33_16935 [UIO92141.1]; LYZ33_16200 [UIO92006.1]; LYZ33_10080 [UIO90908.1]; LYZ33_16225 [UIO92011.1]; LYZ33_18040 [UIO92350.1]; LYZ33_16210 [UIO92008.1]; LYZ33_16810 [UIO92116.1]; LYZ33_03680 [UIO93216.1]; LYZ33_03645 [UIO93210.1]; LYZ33_06560 [UIO93738.1]; LYZ33_06425 [UIO93713.1]; LYZ33_18010 [UIO92344.1]
GT4 (7): LYZ33_16830 [UIO92120.1]; LYZ33_19135 [UIO92547.1]; LYZ33_16805 [UIO92115.1]; LYZ33_10600 (BshA) [UIO91000.1]; LYZ33_19120 [UIO92544.1]; LYZ33_16230 [UIO92012.1]; LYZ33_16220 [UIO92010.1]
GT8 (1): LYZ33_18260 [UIO92388.1]
GT26 (1): LYZ33_16900 [UIO92134.1]
GT28 (2): LYZ33_07620 (MurG) [UIO93938.1]; LYZ33_10300 [UIO90946.1]
GT51 (4): LYZ33_10530 [UIO90986.1]; LYZ33_05075 [UIO93460.1]; LYZ33_17770 [UIO92300.1]; LYZ33_14685 [UIO91731.1]
GT119 (4): LYZ33_18105 [UIO92363.1]; LYZ33_07615 (SpovE) [UIO93937.1]; LYZ33_17295 (FtsW) [UIO92209.1]; LYZ33_07430 [UIO93901.1]
GT122 (1): LYZ33_16215 [UIO92009.1]
GTnc (3): LYZ33_03640 [UIO93209.1]; LYZ33_17980 [UIO92339.1]; LYZ33_03650 [UIO94343.1]
PL1 (2): LYZ33_03730 [UIO93224.1]; LYZ33_18580 [UIO92447.1]
PL9 (1): LYZ33_16655 [UIO92086.1]
CE4 (5): LYZ33_04835 [UIO93415.1]; LYZ33_12335 [UIO91319.1]; LYZ33_03970 (PdaA) [UIO93270.1]; LYZ33_08350 [UIO94080.1]; LYZ33_00945 (PdaB) [UIO92749.1]
CE7 (1): LYZ33_01685 (CaH) [UIO92869.1]
CE9 (1): LYZ33_16520 (NagA) [UIO92064.1]
CE14 (1): LYZ33_10605 (Bshb1) [UIO91001.1]
AA10 (1): LYZ33_09075 [UIO94219.1]
CBM50 (7): LYZ33_06315 [UIO93692.1]; LYZ33_12855 (SafA) [UIO91411.1]; LYZ33_07000 [UIO94373.1]; LYZ33_06380 [UIO93704.1]; LYZ33_12995 [UIO91439.1]; LYZ33_06175 [UIO93666.1]; LYZ33_10875 [UIO91055.1]
CBM50+CBM50 (2): LYZ33_04730 [UIO93394.1]; LYZ33_09735 [UIO90848.1]
CBM50+CBM50+CBM50+CBM50 (1): LYZ33_09855 [UIO90871.1]
CBM50+CBM50+CBM50+CBM50+CBM50 (1): LYZ33_04705 [UIO93390.1]
CBM50+CBM50+GH18 (1): LYZ33_00115 [UIO94302.1]

Name of this entry: Bacillus siamensis GUWM35.